Hydrogen sulfide biosynthesis in Deinococcus phoenicis

Class: Sulfur metabolism. Proteins placed by automatic annotation (unreviewed entries).

Sub-pathway: sulfite from sulfate
Step 1 of 3: sulfate adenylyltransferase (EC 2.7.7.4). Genes: sat (DEIPH_ctg064orf0020, A0A016QLU0)
  sulfate + ATP + H(+) = adenosine 5'-phosphosulfate + diphosphate [RHEA:18133]
Step 2 of 3: adenylyl-sulfate kinase (EC 2.7.1.25). Genes: cysC (DEIPH_ctg064orf0018, A0A016QL12)
  adenosine 5'-phosphosulfate + ATP = 3'-phosphoadenylyl sulfate + ADP + H(+) [RHEA:24152]
